DUMP biosynthesis in Pantoea cypripedii

Class: Pyrimidine metabolism. Proteins placed by automatic annotation (unreviewed entries).

Sub-pathway: dUMP from dCTP (dUTP route)
Step 1 of 2: dCTP deaminase (EC 3.5.4.13). Genes: dcd (HA50_12740, A0A1X1EWB2)
  dCTP + H2O + H(+) = dUTP + NH4(+) [RHEA:22680]
Step 2 of 2: dUTP diphosphatase (EC 3.6.1.23). Genes: dut (HA50_20125, A0A1X1EZW5)
  dUTP + H2O = dUMP + diphosphate + H(+) [RHEA:10248]
